Mitochondrial fatty acid beta-oxidation in Stercorarius parasiticus

Class: Lipid metabolism. Proteins placed by automatic annotation (unreviewed entries).

Member: long-chain-acyl-CoA dehydrogenase (EC 1.3.8.8). Genes: Acadl (STEPAR_R00318, A0A7K9FMA9)
  hexanoyl-CoA + oxidized [electron-transfer flavoprotein] + H(+) = (2E)-hexenoyl-CoA + reduced [electron-transfer flavoprotein] [RHEA:43464]
  tetradecanoyl-CoA + oxidized [electron-transfer flavoprotein] + H(+) = (2E)-tetradecenoyl-CoA + reduced [electron-transfer flavoprotein] [RHEA:47316]
  oxidized [electron-transfer flavoprotein] + hexadecanoyl-CoA + H(+) = (2E)-hexadecenoyl-CoA + reduced [electron-transfer flavoprotein] [RHEA:43448]
  dodecanoyl-CoA + oxidized [electron-transfer flavoprotein] + H(+) = (2E)-dodecenoyl-CoA + reduced [electron-transfer flavoprotein] [RHEA:47296]
  decanoyl-CoA + oxidized [electron-transfer flavoprotein] + H(+) = (2E)-decenoyl-CoA + reduced [electron-transfer flavoprotein] [RHEA:48176]
  octanoyl-CoA + oxidized [electron-transfer flavoprotein] + H(+) = (2E)-octenoyl-CoA + reduced [electron-transfer flavoprotein] [RHEA:48180]
  a long-chain 2,3-saturated fatty acyl-CoA + oxidized [electron-transfer flavoprotein] + H(+) = a long-chain (2E)-enoyl-CoA + reduced [electron-transfer flavoprotein] [RHEA:17721]
  octadecanoyl-CoA + oxidized [electron-transfer flavoprotein] + H(+) = (2E)-octadecenoyl-CoA + reduced [electron-transfer flavoprotein] [RHEA:47240]
  eicosanoyl-CoA + oxidized [electron-transfer flavoprotein] + H(+) = (2E)-eicosenoyl-CoA + reduced [electron-transfer flavoprotein] [RHEA:47236]
  oxidized [electron-transfer flavoprotein] + (9Z)-octadecenoyl-CoA + H(+) = (2E,9Z)-octadecadienoyl-CoA + reduced [electron-transfer flavoprotein] [RHEA:47300]
  docosanoyl-CoA + oxidized [electron-transfer flavoprotein] + H(+) = (2E)-docosenoyl-CoA + reduced [electron-transfer flavoprotein] [RHEA:47228]
  (5Z)-tetradecenoyl-CoA + oxidized [electron-transfer flavoprotein] + H(+) = (2E,5Z)-tetradecadienoyl-CoA + reduced [electron-transfer flavoprotein] [RHEA:47448]
  tetracosanoyl-CoA + oxidized [electron-transfer flavoprotein] + H(+) = (2E)-tetracosenoyl-CoA + reduced [electron-transfer flavoprotein] [RHEA:47232]
